UDP-N-acetyl-alpha-D-glucosamine biosynthesis in Trema andersonii

Class: Nucleotide-sugar biosynthesis. Proteins placed by automatic annotation (unreviewed entries).

Sub-pathway: N-acetyl-alpha-D-glucosamine 1-phosphate from alpha-D-glucosamine 6-phosphate (route I)
Step 1 of 2: glucosamine-phosphate N-acetyltransferase (EC 2.3.1.4). Genes: PanWU01x14_281810 (A0A2P5B0X1)
  D-glucosamine 6-phosphate + acetyl-CoA = N-acetyl-D-glucosamine 6-phosphate + CoA + H(+) [RHEA:10292]
Step 2 of 2: phosphoacetylglucosamine mutase (EC 5.4.2.3). Genes: PanWU01x14_347050 (A0A2P5AC45)
  N-acetyl-alpha-D-glucosamine 1-phosphate = N-acetyl-D-glucosamine 6-phosphate [RHEA:23804]

Not placed at a step:
Other members. Genes: PanWU01x14_075510 (A0A2P5DCU0)
